Organism: Mus musculus (translated from human by orthology)
Evidence: text mining, prediction, high-throughput screens or automatic expansion of pathway diagrams; not curated as such by hand

Text-mined or predicted regulation:
1. Transcription factors without a cited paper, each regulates transcription of [this gene product]: Ctcf, E2f1, Fos, Gata3, Tal1 [PAZAR, DoRothEA confidence D]; Foxk1, Snapc4 [ReMap, DoRothEA confidence D]

Target: Zfp383
Identifier: A0A087WRR7